# Two-component system - Plesiomonas shigelloides
KEGG pathway pshi02020
Organism: Plesiomonas shigelloides (Prokaryotes > Bacteria > Enterobacteria > Plesiomonas)
Genes are placed on KEGG's reference pathway by orthology. The organism may not use every step.
Only part of this genome's gene assignments is listed here.
Class: Environmental Information Processing > Signal transduction

## Interactions and regulation (reference wiring, genes placed by orthology)
  Key: -> activation, -| inhibition, => induced expression, =| repressed expression, --- binding, -+- dissociation, ..> indirect effect, -/- lost interaction, ... state change.
  Orthophosphate is linked to phoR (relation type not given)
  phoR -> phoB (phosphorylation)
  phoB => phoA
  Nitrate/Nitrite is linked to narX (relation type not given)
  narX -> narL_1 (phosphorylation)
  Magnesium cation is linked to phoQ_2 (relation type not given)
  phoQ_2 -> phoP (phosphorylation)
  Polymyxin B is linked to phoQ_2 (relation type not given)
  Potassium cation is linked to envZ (relation type not given)
  envZ -> ompR (phosphorylation)
  cpxA -> yycF (phosphorylation)
  D-Glucose is linked to rcsF (relation type not given)
  csrA => barA_2
  barA_2 -> uvrY (phosphorylation)
  Trimethylamine N-oxide is linked to torS_2 (relation type not given)
  torS_2 -> torR (phosphorylation)
  torR => torC; torA; torD
  L-Noradrenaline/L-Adrenaline -> qseC
  qseC -> basR_2 (phosphorylation)
  basR_2 => fliA_1/fliA_2
  Ubiquinone/Menaquinone/2-Demethylmenaquinone -| arcB
  arcB -> arcA_2 (phosphorylation)
  SAMEA2665130_2493 [glnD] -> glnB
  glnB -> glnL
  glnL -> ntrC_2 (phosphorylation)
  ntrC_2 => glnA
  Nitrogen is linked to glnL (relation type not given)
  L-Noradrenaline/L-Adrenaline is linked to qseC (relation type not given)
  qseC -> glrK (indirect effect)
  glrK -> qseF (phosphorylation)
  Hydrogen is linked to SAMEA2665130_1607 [hupV] (relation type not given)
  the complex of cheA + aer group (aer, mcp1_1, tsr, mcpB_7, mcpB_8) + cheW -> cheB1; cheV (phosphorylation)
  cheB1 -| aer group (demethylation)
  cheR -> aer group (methylation)
  Pyruvate -> yehU
  yehU -> yehT (phosphorylation)

## Genes
  maeA_1 (SAMEA2665130_0738): Probable NAD-dependent malic enzyme 2 [K00027; EC 1.1.1.38]
  maeA_2 (SAMEA2665130_1323): NAD-dependent malic enzyme [K00027; EC 1.1.1.38]
  frdA (SAMEA2665130_2754): Fumarate reductase flavoprotein subunit [K00244; EC 1.3.5.1]
  frdB (SAMEA2665130_2755): Fumarate reductase iron-sulfur subunit [K00245; EC 1.3.5.1]
  frdC (SAMEA2665130_2756): Fumarate reductase 15 kDa hydrophobic protein [K00246]
  frdD (SAMEA2665130_2757): Fumarate reductase 13 kDa hydrophobic protein [K00247]
  SAMEA2665130_1740: cbb3-type cytochrome c oxidase subunit I [K00404; EC 7.1.1.9]
  SAMEA2665130_1741: cytochrome c oxidase cbb3-type subunit II [K00405]
  ccoP2 (SAMEA2665130_1743): cytochrome c oxidase cbb3-type subunit III [K00406]
  SAMEA2665130_1742: cytochrome c oxidase cbb3-type subunit IV [K00407]
  petA (SAMEA2665130_0368): Ubiquinol-cytochrome c reductase iron-sulfur subunit [K00411; EC 7.1.1.8]
  petB (SAMEA2665130_0369): Cytochrome b [K00412]
  fbcH (SAMEA2665130_0370): ubiquinol-cytochrome c reductase cytochrome c1 subunit [K00413]
  SAMEA2665130_0133: Predicted outer membrane lipoprotein [K00424; EC 7.1.1.7]
  ybgT (SAMEA2665130_1132): Predicted outer membrane lipoprotein [K00424; EC 7.1.1.7]
  appC (SAMEA2665130_0135): Cytochrome bd-II oxidase subunit 1 [K00425; EC 7.1.1.7]
  cydA (SAMEA2665130_1130): Cytochrome d ubiquinol oxidase subunit 1 [K00425; EC 7.1.1.7]
  appB (SAMEA2665130_0134): Cytochrome bd-II oxidase subunit 2 [K00426; EC 7.1.1.7]
  cydB (SAMEA2665130_1131): Cytochrome d ubiquinol oxidase subunit 2 [K00426; EC 7.1.1.7]
  cheR (SAMEA2665130_0831): Chemotaxis protein methyltransferase [K00575; EC 2.1.1.80]
  thlA (SAMEA2665130_2024): Acetyl-CoA acetyltransferase [K00626; EC 2.3.1.9]
  SAMEA2665130_2493: PII uridylyl-transferase [K00990; EC 2.7.7.59]
  phoA (SAMEA2665130_1338): Alkaline phosphatase precursor [K01077; EC 3.1.3.1]
  glsA1 (SAMEA2665130_0799): Glutaminase 1 [K01425; EC 3.5.1.2]
  glsA (SAMEA2665130_2521): Thermolabile glutaminase [K01425; EC 3.5.1.2]
  wecB (SAMEA2665130_3013): UDP-N-acetylglucosamine 2-epimerase [K01791; EC 5.1.3.14]
  glnA (SAMEA2665130_2933): Glutamine synthetase [K01915; EC 6.3.1.2]
  sphX (SAMEA2665130_0666): phosphate transport system substrate-binding protein [K02040]
  dnaA (SAMEA2665130_0001): chromosomal replication initiator protein [K02313]
  fliA_1 (SAMEA2665130_0048): RNA polymerase sigma factor FliA [K02405]
  fliA_2 (SAMEA2665130_0875): RNA polymerase sigma factor FliA [K02405]
  ywqF (SAMEA2665130_3012): UDP-glucose 6-dehydrogenase ywqF [K02472; EC 1.1.1.336]
  pilA (SAMEA2665130_0407): Strain PAK [K02650]
  mcp1_1 (SAMEA2665130_0416): Methyl-accepting chemotaxis protein 1 [K03406]
  tsr (SAMEA2665130_0658): Serine chemoreceptor protein [K03406]
  mcpB_7 (SAMEA2665130_1836): H3 [K03406]
  mcpB_8 (SAMEA2665130_1917): H3 [K03406]
  cheA (SAMEA2665130_0878): Chemotaxis protein CheA [K03407; EC 2.7.13.3]
  cheW (SAMEA2665130_0880): purine-binding chemotaxis protein CheW [K03408]
  cheB1 (SAMEA2665130_0879): Chemotaxis response regulator protein-glutamate methylesterase of group 1 operon [K03412; EC 3.1.1.61, 3.5.1.44]
  cheV (SAMEA2665130_0830): two-component system, chemotaxis family, chemotaxis protein CheV [K03415]
  torC (SAMEA2665130_1364): trimethylamine-N-oxide reductase (cytochrome c), cytochrome c-type subunit TorC [K03532]
  torD (SAMEA2665130_1362): TorA specific chaperone [K03533]
  csrA (SAMEA2665130_2334): carbon storage regulator [K03563]
  hyaC (SAMEA2665130_1869): Ni/Fe-hydrogenase 1 B-type cytochrome subunit [K03620]
  aer (SAMEA2665130_0232): aerotaxis receptor [K03776]
  glnB (SAMEA2665130_0597): nitrogen regulatory protein P-II 1 [K04751]
  rcsF (SAMEA2665130_2462): RcsF protein [K06080]
  hybC (SAMEA2665130_1611): Hydrogenase-2 large chain precursor [K06281; EC 1.12.99.6]
  hyaB (SAMEA2665130_1870): Hydrogenase-1 large chain [K06281; EC 1.12.99.6]
  hybO (SAMEA2665130_1614): Hydrogenase-2 small chain precursor [K06282; EC 1.12.99.6]
  hyaA (SAMEA2665130_1871): Hydrogenase-1 small chain precursor [K06282; EC 1.12.99.6]
  yedY (SAMEA2665130_1970): methionine sulfoxide reductase catalytic subunit [K07147; EC 1.8.-.-]
  phoR (SAMEA2665130_0665): Phosphate regulon sensor protein phoR [K07636; EC 2.7.13.3]
  phoQ_2 (SAMEA2665130_1669): Sensor protein PhoQ [K07637; EC 2.7.13.3]
  envZ (SAMEA2665130_0192): Osmolarity sensor protein EnvZ [K07638; EC 2.7.13.3]
  cpxA (SAMEA2665130_2870): Sensor protein CpxA [K07640; EC 2.7.13.3]
  qseC (SAMEA2665130_1571): Sensor protein qseC [K07645; EC 2.7.13.3]
  torS_2 (SAMEA2665130_1367): Sensor protein torS [K07647; EC 2.7.13.3]
  arcB (SAMEA2665130_2636): Aerobic respiration control sensor protein ArcB [K07648; EC 2.7.13.3]
  phoB (SAMEA2665130_0664): two-component system, OmpR family, phosphate regulon response regulator PhoB [K07657]
  ompR (SAMEA2665130_0193): two-component system, OmpR family, phosphate regulon response regulator OmpR [K07659]
  phoP (SAMEA2665130_1668): two-component system, OmpR family, response regulator PhoP [K07660]
  yycF (SAMEA2665130_2869): two-component system, OmpR family, response regulator CpxR [K07662]
  basR_2 (SAMEA2665130_1570): Transcriptional regulatory protein BasR [K07666]
  narX (SAMEA2665130_1092): Nitrate/nitrite sensor protein narX [K07674; EC 2.7.13.3]
  barA_2 (SAMEA2665130_2354): Signal transduction histidine-protein kinase BarA [K07678; EC 2.7.13.3]
  narL_1 (SAMEA2665130_1091): two-component system, NarL family, nitrate/nitrite response regulator NarP [K07685]
  uvrY (SAMEA2665130_1191): two-component system, NarL family, invasion response regulator UvrY [K07689]
  glnL (SAMEA2665130_2935): Nitrogen regulation protein NR(II) [K07708; EC 2.7.13.3]
  glrK (SAMEA2665130_0593): Sensor histidine kinase GlrK [K07711; EC 2.7.13.3]
  ntrC_2 (SAMEA2665130_2936): two-component system, NtrC family, nitrogen regulation response regulator GlnG [K07712]
  qseF (SAMEA2665130_0595): Quorum-sensing regulator protein F [K07715]
  torR (SAMEA2665130_1365): two-component system, OmpR family, torCAD operon response regulator TorR [K07772]
  arcA_2 (SAMEA2665130_2635): two-component system, OmpR family, aerobic respiration control protein ArcA [K07773]
  dcuB (SAMEA2665130_2309): anaerobic C4-dicarboxylate transporter DcuB [K07792]
  torA (SAMEA2665130_1363): Trimethylamine-N-oxide reductase 1 precursor [K07811; EC 1.7.2.3]
  crp (SAMEA2665130_0255): cAMP regulatory protein [K10914]
  ntrC_1 (SAMEA2665130_0855): sigma-54 dependent transcriptional regulator, flagellar regulatory protein [K10941]
  zraR_2 (SAMEA2665130_0856): two-component system, response regulator FlrC [K10943]
  SAMEA2665130_0322: type I secretion outer membrane protein, TolC family [K12340]
  tolC (SAMEA2665130_0422): Outer membrane protein tolC precursor [K12340]
  yedZ (SAMEA2665130_1971): methionine sulfoxide reductase heme-binding subunit [K17247]
  SAMEA2665130_1607: Uncharacterised protein [K23549; EC 1.12.99.6]
  yehU (SAMEA2665130_2306): Probable sensor-like histidine kinase YehU [K27882; EC 2.7.13.3]
  yehT (SAMEA2665130_2307): two-component system, LytTR family, low-concentration pyruvate response regulator [K27883]
